# Cell wall organisation > cutin and suberin > export > wax lipid exporter (CER5)

Organism: Capsicum annuum
Source: MapMan bin assignment (PLAZA 5.0)

Genes assigned to this bin (2):
- CAN.G717.5
- CAN.G717.6

Identifier: 21.9.4.2
Parent bin: Cell wall organisation > cutin and suberin > export
